UDP-alpha-D-glucuronate biosynthesis in Cryobacterium serini

Class: Nucleotide-sugar biosynthesis. Proteins placed by automatic annotation (unreviewed entries).

Sub-pathway: UDP-alpha-D-glucuronate from UDP-alpha-D-glucose
Step 1 of 1: UDP-glucose 6-dehydrogenase (EC 1.1.1.22). Genes: E3T51_01645 (A0A4R9BUT8)
  UDP-alpha-D-glucose + 2 NAD(+) + H2O = UDP-alpha-D-glucuronate + 2 NADH + 3 H(+) [RHEA:23596]
